L-phenylalanine biosynthesis in Atlanticothrix silvestris CENA357

Class: Amino-acid biosynthesis. Proteins placed by automatic annotation (unreviewed entries).

Sub-pathway: phenylpyruvate from prephenate
Step 1 of 1: prephenate dehydratase (EC 4.2.1.51). Genes: pheA (I8751_12230, A0A8J7HCW3)
  prephenate + H(+) = 3-phenylpyruvate + CO2 + H2O [RHEA:21648]
